# Solute transport > carrier-mediated transport > MOP superfamily > lipid-linked oligosaccharide transporter (RFT)

Organism: Salvia bowleyana
Source: MapMan bin assignment (PLAZA 5.0)

Genes assigned to this bin (3):
- SalBow7G0508
- SalBow8G0163
- SalBow8G4260

Identifier: 24.2.4.2
Parent bin: Solute transport > carrier-mediated transport > MOP superfamily
